A KEGG organism pathway
Organism: Pyricularia oryzae (Eukaryotes > Fungi > Ascomycetes > Sordariomycetes)
The steps and any description are KEGG's general ones. This genome's genes are matched to them by orthology.

[Reaction sequence 1]
(1) L-Glutamate => L-Glutamyl 5-phosphate. ATP + L-Glutamate <=> ADP + L-Glutamyl 5-phosphate (R00239, EC 2.7.2.11). Catalysed by glutamate 5-kinase: MGG_00481.
(2) L-Glutamyl 5-phosphate => L-Glutamate 5-semialdehyde. L-Glutamate 5-semialdehyde + Orthophosphate + NADP+ <=> L-Glutamyl 5-phosphate + NADPH + H+ (R03313, EC 1.2.1.41). Catalysed by glutamate-5-semialdehyde dehydrogenase: MGG_12996.
(3) L-Glutamate 5-semialdehyde <=> (S)-1-Pyrroline-5-carboxylate. L-Glutamate 5-semialdehyde <=> (S)-1-Pyrroline-5-carboxylate + H2O (R03314). Non-enzymatic.
(4) (S)-1-Pyrroline-5-carboxylate <=> L-Proline. L-Proline + NADP+ <=> (S)-1-Pyrroline-5-carboxylate + NADPH + H+ (R01251, EC 1.5.1.2). Catalysed by pyrroline-5-carboxylate reductase: MGG_02349, MGG_06376, MGG_11069.

[Reaction sequence 2]
(1) L-Arginine => L-Ornithine. L-Arginine + H2O <=> L-Ornithine + Urea (R00551, EC 3.5.3.1). Catalysed by arginase: MGG_10854.
(2) L-Ornithine => Putrescine. L-Ornithine <=> Putrescine + CO2 (R00670, EC 4.1.1.17). Catalysed by ornithine decarboxylase: MGG_02441.

[Reaction sequence 3 (genes listed for only part of it)]
(1) L-Ornithine <=> L-Glutamate 5-semialdehyde. L-Ornithine + 2-Oxoglutarate <=> L-Glutamate 5-semialdehyde + L-Glutamate (R00667, EC 2.6.1.13). Catalysed by ornithine--oxo-acid transaminase: MGG_06392.
(2) L-Glutamate 5-semialdehyde <=> (S)-1-Pyrroline-5-carboxylate. L-Glutamate 5-semialdehyde <=> (S)-1-Pyrroline-5-carboxylate + H2O (R03314). Non-enzymatic.
(3) (S)-1-Pyrroline-5-carboxylate <=> L-Proline. L-Proline + NAD+ <=> (S)-1-Pyrroline-5-carboxylate + NADH + H+ (R01248, EC 1.5.1.2). Catalysed by pyrroline-5-carboxylate reductase: MGG_02349, MGG_06376, MGG_11069. Alternatively: Reaction R01251 (MGG_02349, MGG_06376, MGG_11069), as in step 4 of reaction sequence 1.
(4) L-Proline => (S)-1-Pyrroline-5-carboxylate. Reaction R01253. No gene is listed for this step.

[Reaction sequence 4 (genes listed for only part of it)]
(1) L-Arginine => Agmatine. Reaction R00566. No gene is listed for this step.
(2) Agmatine => Putrescine. Reaction R01157. No gene is listed for this step.
(3) New starting compound: S-Adenosyl-L-methionine => S-Adenosylmethioninamine. S-Adenosyl-L-methionine + H+ <=> S-Adenosylmethioninamine + CO2 (R00178, EC 4.1.1.50). Catalysed by S-adenosylmethionine decarboxylase: MGG_14297.
(4) S-Adenosylmethioninamine + Putrescine => Spermidine. S-Adenosylmethioninamine + Putrescine <=> 5'-Methylthioadenosine + Spermidine (R01920, EC 2.5.1.16). Catalysed by spermidine synthase: MGG_06197.

[Reaction sequence 5 (genes listed for only part of it)]
(1) Putrescine => N-Acetylputrescine. Reaction R01156. No gene is listed for this step.
(2) N-Acetylputrescine => N4-Acetylaminobutanal. N-Acetylputrescine + H2O + Oxygen <=> N4-Acetylaminobutanal + Ammonia + Hydrogen peroxide (R04025, EC 1.4.3.4). Catalysed by monoamine oxidase: MGG_14815, MGG_16538.
(3) N4-Acetylaminobutanal => 4-Acetamidobutanoate. N4-Acetylaminobutanal + NAD+ + H2O <=> 4-Acetamidobutanoate + NADH + H+ (R05050, EC 1.2.1.3). Catalysed by aldehyde dehydrogenase (NAD+): MGG_00719, MGG_03900, MGG_05008, MGG_06551, MGG_07890.
(4) 4-Acetamidobutanoate => 4-Aminobutanoate. Reaction R01987. No gene is listed for this step.

[Further reactions]
  L-Glutamate 5-semialdehyde => L-Glutamate. L-Glutamate 5-semialdehyde + NADP+ + H2O <=> L-Glutamate + NADPH + H+ (R13148, EC 1.2.1.88). Catalysed by 1-pyrroline-5-carboxylate dehydrogenase: MGG_17513.
  4-Guanidinobutanamide => 4-Guanidinobutanoate. 4-Guanidinobutanamide + H2O <=> 4-Guanidinobutanoate + Ammonia (R03180, EC 3.5.1.4). Catalysed by amidase: MGG_01918, MGG_02188, MGG_03462, MGG_03492, MGG_04756, MGG_05827, MGG_17286.
  4-Aminobutyraldehyde => 4-Aminobutanoate. 4-Aminobutyraldehyde + NADP+ + H2O <=> 4-Aminobutanoate + NADPH + H+ (R01986, EC 1.2.1.3). Catalysed by aldehyde dehydrogenase (NAD+): MGG_00719, MGG_03900, MGG_05008, MGG_06551, MGG_07890.
  4-Aminobutyraldehyde => 4-Aminobutanoate. 4-Aminobutyraldehyde + NAD+ + H2O <=> 4-Aminobutanoate + NADH + H+ (R02549, EC 1.2.1.3). Catalysed by aldehyde dehydrogenase (NAD+): MGG_00719, MGG_03900, MGG_05008, MGG_06551, MGG_07890.
  L-Glutamate 5-semialdehyde => L-Glutamate. L-Glutamate 5-semialdehyde + NAD+ + H2O <=> L-Glutamate + NADH + H+ (R00245, EC 1.2.1.88). Catalysed by 1-pyrroline-5-carboxylate dehydrogenase: MGG_17513.
  (S)-1-Pyrroline-5-carboxylate => L-Glutamate. (S)-1-Pyrroline-5-carboxylate + NAD+ + 2 H2O <=> L-Glutamate + NADH + H+ (R00707, EC 1.2.1.88). Catalysed by 1-pyrroline-5-carboxylate dehydrogenase: MGG_17513.
  L-Proline => Hydroxyproline. L-Proline + 2-Oxoglutarate + Oxygen <=> Hydroxyproline + Succinate + CO2 (R01252, EC 1.14.11.2). Catalysed by prolyl 4-hydroxylase: MGG_06278, MGG_11286.
  L-1-Pyrroline-3-hydroxy-5-carboxylate => Hydroxyproline. Hydroxyproline + NAD+ <=> L-1-Pyrroline-3-hydroxy-5-carboxylate + NADH + H+ (R03291, EC 1.5.1.2). Catalysed by pyrroline-5-carboxylate reductase: MGG_02349, MGG_06376, MGG_11069.
  L-1-Pyrroline-3-hydroxy-5-carboxylate => Hydroxyproline. Hydroxyproline + NADP+ <=> L-1-Pyrroline-3-hydroxy-5-carboxylate + NADPH + H+ (R03293, EC 1.5.1.2). Catalysed by pyrroline-5-carboxylate reductase: MGG_02349, MGG_06376, MGG_11069.
  L-4-Hydroxyglutamate semialdehyde => L-erythro-4-Hydroxyglutamate. L-erythro-4-Hydroxyglutamate + NADH + H+ <=> L-4-Hydroxyglutamate semialdehyde + NAD+ + H2O (R05051, EC 1.2.1.88). Catalysed by 1-pyrroline-5-carboxylate dehydrogenase: MGG_17513.
  L-erythro-4-Hydroxyglutamate => (4R)-4-Hydroxy-2-oxoglutarate. L-erythro-4-Hydroxyglutamate + 2-Oxoglutarate <=> (4R)-4-Hydroxy-2-oxoglutarate + L-Glutamate (R05052, EC 2.6.1.1). Catalysed by aspartate aminotransferase, cytoplasmic: MGG_04156, MGG_05067; aspartate aminotransferase, mitochondrial: MGG_06530.
  (4R)-4-Hydroxy-2-oxoglutarate => Glyoxylate + Pyruvate. (4R)-4-Hydroxy-2-oxoglutarate <=> Pyruvate + Glyoxylate (R00471, EC 4.1.3.16). Catalysed by 4-hydroxy-2-oxoglutarate aldolase: MGG_05159, MGG_07933, MGG_08615, MGG_16966.
  L-1-Pyrroline-3-hydroxy-5-carboxylate => L-erythro-4-Hydroxyglutamate. L-1-Pyrroline-3-hydroxy-5-carboxylate + NAD+ + 2 H2O <=> L-erythro-4-Hydroxyglutamate + NADH + H+ (R04444, EC 1.2.1.88). Catalysed by 1-pyrroline-5-carboxylate dehydrogenase: MGG_17513.
  L-1-Pyrroline-3-hydroxy-5-carboxylate => L-erythro-4-Hydroxyglutamate. L-1-Pyrroline-3-hydroxy-5-carboxylate + NADP+ + 2 H2O <=> L-erythro-4-Hydroxyglutamate + NADPH + H+ (R04445, EC 1.2.1.88). Catalysed by 1-pyrroline-5-carboxylate dehydrogenase: MGG_17513.
  D-Proline => 1-Pyrroline-2-carboxylate. D-Proline + Oxygen <=> 1-Pyrroline-2-carboxylate + Hydrogen peroxide (R02894, EC 1.4.3.3). Catalysed by D-amino-acid oxidase: MGG_08011, MGG_15667.

[Other genes on the map]
  MGG_00671: arginase [K25365; EC 3.5.3.7, 3.5.3.10]
  MGG_10533: agmatinase 1 [K25365; EC 3.5.3.7, 3.5.3.10]
  MGG_11574: agmatinase [K25365; EC 3.5.3.7, 3.5.3.10]

[Compounds on the reference map, across all species]
Peptide; S-Adenosyl-L-methionine; Pyruvate; L-Glutamate; Glyoxylate; L-Arginine; L-Ornithine; Urea; Putrescine; L-Proline; Agmatine; Sarcosine; p-Coumaroyl-CoA; Creatine; Spermidine; 4-Aminobutanoate; Feruloyl-CoA; 5-Aminopentanoate; N-Carbamoylputrescine; L-Aspartate 4-semialdehyde; Nitric oxide; 4-Aminobutyraldehyde; Guanidinoacetate; Spermine; D-Proline; Creatinine; Homocarnosine; 1,3-Diaminopropane; 4-Guanidinobutanoate; N-Carbamoylsarcosine; 5-Amino-2-oxopentanoic acid; S-Adenosylmethioninamine; Hydroxyproline; L-Glutamate 5-semialdehyde; N-Acetyl-L-glutamate 5-semialdehyde; Nopaline; Phosphocreatine; N-Methylhydantoin; 4-Guanidinobutanal; N-Acetylputrescine; 4-Acetamidobutanoate; 4-Guanidinobutanamide; Phosphoguanidinoacetate; L-Glutamyl 5-phosphate; N2-Succinyl-L-arginine; Norspermidine; N2-Succinyl-L-ornithine; 1-Pyrroline-2-carboxylate; 5-Guanidino-2-oxopentanoate; (S)-1-Pyrroline-5-carboxylate; Octopine; L-1-Pyrroline-3-hydroxy-5-carboxylate; trans-3-Hydroxy-L-proline; N-Succinyl-L-glutamate; N-Succinyl-L-glutamate 5-semialdehyde; N(omega)-Hydroxyarginine; N4-Acetylaminobutanal; L-4-Hydroxyglutamate semialdehyde; L-Arginine phosphate; (4R)-4-Hydroxy-2-oxoglutarate; L-erythro-4-Hydroxyglutamate; Feruloylputrescine; gamma-L-Glutamylputrescine; gamma-Glutamyl-gamma-aminobutyraldehyde; 4-(L-gamma-Glutamylamino)butanoate; Carboxyspermidine; Carboxynorspermidine; p-Coumaroylputrescine; cis-3-Hydroxy-L-proline; N1-(3-Aminopropyl)agmatine; N1-[(S)-3-amino-3-carboxypropyl]agmatine

This pathway is Arginine and proline metabolism - Pyricularia oryzae.
KEGG pathway mgr00330
Class: Metabolism > Amino acid metabolism

[Modules complete in this genome]
  Polyamine biosynthesis, arginine => ornithine => putrescine (M00134)
  Proline biosynthesis, glutamate => proline (M00015)

[Related pathways]
  Citrate cycle (TCA cycle); Arginine biosynthesis; Alanine, aspartate and glutamate metabolism; Glycine, serine and threonine metabolism; Cysteine and methionine metabolism; Lysine degradation; beta-Alanine metabolism; D-Amino acid metabolism; Glutathione metabolism; Glyoxylate and dicarboxylate metabolism; Butanoate metabolism; Pantothenate and CoA biosynthesis
